MapMan bin: Secondary metabolism > terpenoids > mevalonate pathway > mevalonate diphosphate decarboxylase
Species: Trochodendron aralioides
Database: MapMan bin assignment (PLAZA 5.0)
Identifier: 9.1.1.6
Parent bin: Secondary metabolism > terpenoids > mevalonate pathway

Genes assigned to this bin (3):
- TAR633G0880
- TAR636G0237
- TAR636G1619
